UDP-N-acetyl-alpha-D-glucosamine biosynthesis in Jeotgalibacillus proteolyticus

Class: Nucleotide-sugar biosynthesis. Proteins placed by automatic annotation (unreviewed entries).

Sub-pathway: UDP-N-acetyl-alpha-D-glucosamine from N-acetyl-alpha-D-glucosamine 1-phosphate
Step 1 of 1: UDP-N-acetylglucosamine diphosphorylase (EC 2.7.7.23); glucosamine-1-phosphate N-acetyltransferase (EC 2.3.1.157). Genes: glmU (C4B60_20440, A0A2S5G6C6)
  N-acetyl-alpha-D-glucosamine 1-phosphate + UTP + H(+) = UDP-N-acetyl-alpha-D-glucosamine + diphosphate [RHEA:13509]
  alpha-D-glucosamine 1-phosphate + acetyl-CoA = N-acetyl-alpha-D-glucosamine 1-phosphate + CoA + H(+) [RHEA:13725]
